Reactions with no subsystem in Kluyveromyces marxianus
Subsystem of kma (Kluyveromyces_marxianus-GEM), a genome-scale metabolic model of Kluyveromyces marxianus. It holds 4 reactions.

reaction | equation | compartment | EC | gene rule | PMID
Carbohydrates Entity | 3.0444 (1->3)-beta-D-glucan + 1.274 amylose + 0.14061 chitin + 1.5925 mannan + 0.05749 trehalose => carbohydrate | cytoplasm | - | - | -
Lipid Entity | 0.05459 1-phosphatidyl-1D-myo-inositol + 0.028 ergosterol ester + 1.9461 ergosterol + 0.0071 fatty acid + 0.09931 phosphatidate + 0.01345 phosphatidyl-L-serine + 0.09931 phosphatidylcholine + 0.02403 phosphatidylethanolamine + 0.02693 triglyceride => lipid | cytoplasm | - | - | -
RNA Entity | 0.92808 AMP + 0.58651 CMP + 0.64069 GMP + 0.78947 UMP => RNA | cytoplasm | - | - | -
DNA Entity | 0.90955 dAMP + 0.6206 dCMP + 0.6206 dGMP + 0.90955 dTMP => DNA | cytoplasm | - | - | -